A KEGG organism pathway
Organism: Xenopus laevis (African clawed frog) (Eukaryotes > Animals > Amphibians > Anura)
Genes are placed on KEGG's reference pathway by orthology. The organism may not use every step.

Interactions and regulation (reference wiring, genes placed by orthology)
* Key: -> activation, -| inhibition, => induced expression, =| repressed expression, --- binding, -+- dissociation, ..> indirect effect, -/- lost interaction, ... state change.
* ptch1.L/ptch1.S -| smo.L/smo.S
* smurf2.L group (smurf2.L, smurf1.S, smurf1.L, smurf2.S) -> ptch1.L/ptch1.S
* stk36.L -| sufu.S/sufu.L
* grk5.L group (grk5.L, grk5.S, grk5l.L, grk5l.S, grk4.L, grk6.S, grk4.S, grk6.L) -> smo.L/smo.S (phosphorylation)
* prkaca.S group (prkaca.S, prkaca.L, prkacb.L, prkacb.S, prkacbb) -> smo.L/smo.S (phosphorylation)
* csnk1a1.L group (csnk1a1.L, csnk1a1.S, csnk1g3.L, csnk1g1.L, csnk1g1.S, csnk1g2.L, csnk1g3.S, csnk1e.S, csnk1e.L) -> smo.L/smo.S (phosphorylation)

Genes
* gsk3b.L (399097): glycogen synthase kinase-3 beta [K03083; EC 2.7.11.26]
* gsk3b.S (779056): glycogen synthase kinase-3 beta-like isoform X1 [K03083; EC 2.7.11.26]
* skp1.S (108712619): S-phase kinase-associated protein 1 isoform X2 [K03094]
* skp1.L (380538): S-phase kinase-associated protein 1 [K03094]
* cul1.S (734414): cullin 1 S homeolog [K03347]
* cul1.L (734526): uncharacterized protein LOC734526 [K03347]
* btrc.S (394362): beta-TrCP [K03362]
* btrc.L (397988): beta-TrCP-like isoform X1 [K03362]
* rbx1.L (108714482): E3 ubiquitin-protein ligase RBX1 [K03868; EC 2.3.2.32]
* rbx1.S (108715730): RING-box protein 1 [K03868; EC 2.3.2.32]
* cul3.S (444103): cullin-3-B [K03869]
* cul3.L (446487): cullin-3-A [K03869]
* prkaca.S (100101276): protein kinase, cAMP-dependent, alpha catalytic subunit S homeolog [K04345; EC 2.7.11.11]
* prkaca.L (108711677): protein kinase, cAMP-dependent, alpha catalytic subunit L homeolog [K04345; EC 2.7.11.11]
* prkacb.L (108714187): cAMP-dependent protein kinase catalytic subunit beta isoform X1 [K04345; EC 2.7.11.11]
* prkacb.S (380388): protein kinase cAMP-activated catalytic subunit beta S homeolog [K04345; EC 2.7.11.11]
* prkacbb (446502): protein kinase, cAMP-dependent, catalytic, beta b [K04345; EC 2.7.11.11]
* bmp4.L (397874): bone morphogenetic protein 4 precursor [K04662]
* bmp4.S (399322): bone morphogenetic protein 4 precursor [K04662]
* smurf2.L (108701209): E3 ubiquitin-protein ligase SMURF2-like isoform X2 [K04678; EC 2.3.2.26]
* smurf1.S (108703087): E3 ubiquitin-protein ligase SMURF1-like isoform X1 [K04678; EC 2.3.2.26]
* smurf1.L (398131): E3 ubiquitin-protein ligase SMURF1 [K04678; EC 2.3.2.26]
* smurf2.S (398372): E3 ubiquitin-protein ligase SMURF2 [K04678; EC 2.3.2.26]
* ptch1.L (108714691): protein patched homolog 1 isoform X1 [K06225]
* ptch1.S (398215): patched 1 S homeolog [K06225]
* smo.L (100190780): smoothened, frizzled class receptor L homeolog precursor [K06226]
* smo.S (398216): smoothened, frizzled class receptor S homeolog [K06226]
* stk36.L (108701710): serine/threonine-protein kinase 36 isoform X1 [K06228; EC 2.7.11.1]
* sufu.S (108697422): suppressor of fused homolog isoform X1 [K06229]
* sufu.L (444442): SUFU negative regulator of hedgehog signaling L homeolog [K06229]
* grk5.L (108696022): G protein-coupled receptor kinase 5 isoform X1 [K08291; EC 2.7.11.16]
* grk5.S (108697324): G protein-coupled receptor kinase 5 isoform X1 [K08291; EC 2.7.11.16]
* grk5l.L (108711651): G protein-coupled receptor kinase 5 [K08291; EC 2.7.11.16]
* grk5l.S (108712671): G protein-coupled receptor kinase 5 isoform X1 [K08291; EC 2.7.11.16]
* grk4.L (446831): G protein-coupled receptor kinase 4 L homeolog [K08291; EC 2.7.11.16]
* grk6.S (447337): G protein-coupled receptor kinase 6 S homeolog [K08291; EC 2.7.11.16]
* grk4.S (474158): G protein-coupled receptor kinase 4 S homeolog [K08291; EC 2.7.11.16]
* grk6.L (733256): G protein-coupled receptor kinase 6 isoform X1 [K08291; EC 2.7.11.16]
* csnk1a1.L (379624): casein kinase I isoform alpha [K08957; EC 2.7.11.1]
* csnk1a1.S (380238): casein kinase 1 alpha 1 S homeolog [K08957; EC 2.7.11.1]
* csnk1g3.L (100036840): casein kinase 1 gamma 3 L homeolog [K08958; EC 2.7.11.1]
* csnk1g1.L (108711327): casein kinase I-like isoform X2 [K08958; EC 2.7.11.1]
* csnk1g1.S (431882): casein kinase I isoform gamma-1 [K08958; EC 2.7.11.1]
* csnk1g2.L (444447): casein kinase 1 gamma 2 L homeolog [K08958; EC 2.7.11.1]
* csnk1g3.S (734338): uncharacterized protein LOC734338 [K08958; EC 2.7.11.1]
* csnk1e.S (108715790): casein kinase I [K08960; EC 2.7.11.1]
* csnk1e.L (399381): TPTEP2-CSNK1E readthrough L homeolog [K08960; EC 2.7.11.1]
* en1.S (108702875): homeobox protein engrailed-1-B [K09319]
* en2.L (378588): homeobox protein engrailed-2-A [K09319]
* en2.S (399321): homeobox protein engrailed-2-B [K09319]
* en1.L (735177): homeobox protein engrailed-1-A [K09319]
* spopl.S (108702947): speckle-type POZ protein-like [K10523]
* spop.L (379868): speckle-type POZ protein A [K10523]
* spopl.L (443784): speckle-type POZ protein-like [K10523]
* spop.S (779391): speckle-type POZ protein B [K10523]
* hhat.L (108716437): protein-cysteine N-palmitoyltransferase HHAT isoform X1 [K24678; EC 2.3.1.-]
* disp1.L (108716474): protein dispatched homolog 1 isoform X1 [K24680]
* disp1.S (108717699): protein dispatched homolog 1 isoform X1 [K24680]

The pathway described above: Hedgehog signaling pathway - fly - Xenopus laevis (African clawed frog)
KEGG pathway xla04341
Class: Environmental Information Processing > Signal transduction

Hedgehog (Hh) signaling plays essential roles in embryonic development and adult tissue homeostasis. It is first elucidated by genetic studies in Drosophila and the core of the Hh signaling pathway is conserved in evolution. The Hh signaling components include an important complex composed of Cos2, Fu, SuFu and Ci. In the absence of Hh, Ptc inhibits Smo and the complex promotes the formation of the Ci's repressor form CiR. In the presentation of Hh, binding Hh to Ptc relieves Smo repression, which results in Ci's activation and then the increased transcription of Hh target genes in the nucleus.
